# Lipid metabolism > phytosterol biosynthesis > phytosterol esterification

Organism: Citrus clementina
Source: MapMan bin assignment (PLAZA 5.0)

Lipid metabolism > phytosterol biosynthesis > phytosterol esterification > phospholipid:sterol acyltransferase (1):
- LOC18050288 (phospholipid--sterol O-acyltransferase)

Lipid metabolism > phytosterol biosynthesis > phytosterol esterification > acyl-CoA:cholesterol acyltransferase (3):
LOC18043741, LOC18054954, Ciclev10008717m.g

Identifier: 5.5.4
Parent bin: Lipid metabolism > phytosterol biosynthesis
Child terms with annotated genes: Lipid metabolism > phytosterol biosynthesis > phytosterol esterification > phospholipid:sterol acyltransferase (1); Lipid metabolism > phytosterol biosynthesis > phytosterol esterification > acyl-CoA:cholesterol acyltransferase (3)
